AGORA2 Merdibacter massiliensis Marseille P3254: Tyrosine metabolism
Organism: Merdibacter massiliensis Marseille P3254
3 reactions and 6 genes.
Reactions are grouped by the subsystem they have in other AGORA2 strains.

1. prephenate dehydrogenase, EC 1.3.1.12
   Nicotinamide adenine dinucleotide + Prephenate => 3-(4-hydroxyphenyl)pyruvate + Carbon dioxide + Nicotinamide adenine dinucleotide - reduced  (cytoplasm)
   Genes: BQ9859_RS07310
   MetaNetX MNXR4402

2. Tyrosine Transaminase, EC 2.6.1.1, 2.6.1.5, 2.6.1.57, 2.6.1.9
   2-Oxoglutarate + L-tyrosine <=> 3-(4-hydroxyphenyl)pyruvate + L-glutamate  (cytoplasm)
   Genes: BQ9859_RS01980 or BQ9859_RS07285 or BQ9859_RS06015 or BQ9859_RS02825 or BQ9859_RS07285 or (BQ9859_RS07385 and unknown gene)
   KEGG R00734; MetaNetX MNXR105000

3. PrephenateNADP+ oxidoreductase(decarboxylating), EC 1.3.1.13
   Nicotinamide adenine dinucleotide phosphate + Prephenate => 3-(4-hydroxyphenyl)pyruvate + Carbon dioxide + Nicotinamide adenine dinucleotide phosphate - reduced  (cytoplasm)
   Genes: BQ9859_RS07310
   MetaNetX MNXR4403

Genes: BQ9859_RS07310, BQ9859_RS01980, BQ9859_RS07285, BQ9859_RS06015, BQ9859_RS02825, BQ9859_RS07385